Phosphonate and phosphinate metabolism - Streptomyces collinus
KEGG pathway sci00440
Organism: Streptomyces collinus (Prokaryotes > Bacteria > Actinomycetota > Streptomyces)
The steps and any description are KEGG's general ones. This genome's genes are matched to them by orthology.
Only part of this genome's gene assignments is listed here.
Class: Metabolism > Metabolism of other amino acids

Reactions
  Phosphoenolpyruvate <=> 3-Phosphonopyruvate (R00661, EC 5.4.2.9). Catalysed by phosphoenolpyruvate phosphomutase: B446_27570.
  N-Monomethyl-2-aminoethylphosphonate => Phosphonoacetaldehyde. N-Monomethyl-2-aminoethylphosphonate + Oxygen + H2O <=> Phosphonoacetaldehyde + Methylamine + Hydrogen peroxide (R13384, EC 1.5.3.27). Catalysed by 2-(methylaminoethyl)phosphonate oxidase: B446_14960.
  2-Aminoethylphosphonate => Phosphonoacetaldehyde. 2-Aminoethylphosphonate + Oxygen + H2O <=> Phosphonoacetaldehyde + Ammonia + Hydrogen peroxide (R13389, EC 1.5.3.27). Catalysed by 2-(methylaminoethyl)phosphonate oxidase: B446_14960.
